EMBL GEMs Dactylosporangium aurantiacum NRRL B 8018: Lysine metabolism
Organism: Dactylosporangium aurantiacum NRRL B 8018
6 reactions and 5 genes.
The model file names no subsystems; reactions are grouped by the subsystem or pathway that their identifiers have in BiGG, VMH, KEGG or MetaCyc, so a group may be only a fragment of its pathway.

1. Lysine oxygenase (LYSMO), EC 1.13.12.2
   L-Lysine + O2 => CO2 + H+ + H2O + 5-Aminopentanamide  (cytosol)

2. APENTAMAH, EC 3.5.1.30
   H2O + 5-Aminopentanamide => 5-Aminopentanoate + Ammonia  (cytosol)
   Genes: WP_033366792.1

3. 5-aminopentanoate:2-oxoglutarate aminotransferase (APTNAT), EC 2.6.1.48
   2-Oxoglutarate + 5-Aminopentanoate <=> L-Glutamate + 5-Oxopentanoate  (cytosol)
   Genes: WP_033361081.1

4. Glutarate-semialdehyde:NAD+ oxidoreductase (OXPTNDH), EC 1.2.1.20
   H2O + Nicotinamide adenine dinucleotide + 5-Oxopentanoate => 2 H+ + Nicotinamide adenine dinucleotide - reduced + Glutarate  (cytosol)
   Genes: WP_033361684.1 or WP_033363591.1

5. Glutaryl-CoA synthetase (GLCOAS), EC 6.2.1.6
   ATP + Coenzyme A + Glutarate => ADP + Phosphate + Glutaryl-CoA  (cytosol)

6. Glutaryl-CoA dehydrogenase (citosol) (GLUTCOADHc), EC 1.3.99.7
   Flavin adenine dinucleotide oxidized + H+ + Glutaryl-CoA => Crotonoyl-CoA + CO2 + Flavin adenine dinucleotide reduced  (cytosol)
   Genes: WP_033364897.1

Genes: WP_033366792.1, WP_033361081.1, WP_033364897.1, WP_033361684.1, WP_033363591.1